Organism: Psychrobacter piechaudii. Proteins placed by automatic annotation (unreviewed entries).

Sub-pathway: isocitrate from oxaloacetate
Step 1 of 2: citrate synthase (unknown stereospecificity) (EC 2.3.3.16); citrate (Si)-synthase (EC 2.3.3.1). Genes: gltA (A1232T_00873, A0A1R4GPI8)
  oxaloacetate + acetyl-CoA + H2O = citrate + CoA + H(+) [RHEA:16845]
Step 1 of 2: citrate synthase (unknown stereospecificity) (EC 2.3.3.16); citrate (Si)-synthase (EC 2.3.3.1); 2-methylcitrate synthase (EC 2.3.3.5). Genes: prpC (A1232T_00463, A0A1R4GH46)
  oxaloacetate + acetyl-CoA + H2O = citrate + CoA + H(+) [RHEA:16845]
  propanoyl-CoA + oxaloacetate + H2O = (2S,3S)-2-methylcitrate + CoA + H(+) [RHEA:23780]
Step 2 of 2: aconitate hydratase (EC 4.2.1.3); 2-methylisocitrate dehydratase (EC 4.2.1.99). Genes: acn (A1232T_01562, A0A1R4GVQ6), acnB (A1232T_01974, A0A1R4GX05)
  citrate = D-threo-isocitrate [RHEA:10336]
  (2S,3R)-3-hydroxybutane-1,2,3-tricarboxylate = 2-methyl-cis-aconitate + H2O [RHEA:17941]

Sub-pathway: succinate from succinyl-CoA (ligase route)
Step 1 of 1: succinate--CoA ligase (ADP-forming) (EC 6.2.1.5); succinate--CoA ligase (GDP-forming) (EC 6.2.1.4). Genes: sucD (A1232T_00863, A0A1R4GNY9), sucC (A1232T_00864, A0A1R4GPY3)
  succinate + ATP + CoA = succinyl-CoA + ADP + phosphate [RHEA:17661]
  GTP + succinate + CoA = succinyl-CoA + GDP + phosphate [RHEA:22120]

Sub-pathway: fumarate from succinate (eukaryal route)
Step 1 of 1: succinate dehydrogenase (EC 1.3.5.1). Genes: sdhA (A1232T_00870, A0A1R4GP55)
  a quinone + succinate = fumarate + a quinol [RHEA:40523]

Sub-pathway: (S)-malate from fumarate
Step 1 of 1: fumarate hydratase (EC 4.2.1.2). Genes: fumC (A1232T_00020, A0A1R4G915)
  (S)-malate = fumarate + H2O [RHEA:12460]

Not placed at a step:
Other members. Genes: sdhD (A1232T_00871, A0A1R4GPH4)

Pathway: tricarboxylic acid cycle (carbohydrate metabolism) in Psychrobacter piechaudii.
